# Protein biosynthesis > ribosome biogenesis > large ribosomal subunit (LSU) > LSU proteome > component RPL23a

Organism: Zea mays
Source: MapMan bin assignment (PLAZA 5.0)

Genes assigned to this bin (4):
LOC100280771, LOC541695, Zm00001eb416850, Zm00001eb425920

Identifier: 17.1.2.1.24
Parent bin: Protein biosynthesis > ribosome biogenesis > large ribosomal subunit (LSU) > LSU proteome
